One subsystem of AGORA2 Lachnospiraceae nov ERR1022303, a genome-scale metabolic model of Lachnospiraceae nov ERR1022303, version 2.01: 5 reactions and 10 genes.
Reactions are grouped by the subsystem they have in other AGORA2 strains.

- D-Glutamate <=> L-glutamate in the cytoplasm. glutamate racemase (EC 5.1.1.3), encoded by ERR1022303.contigs.RAST.CDS.1383. MetaNetX MNXR31606.
- ATP + L-glutamate + Ammonium => ADP + L-glutamine + proton + hydrogenphosphate in the cytoplasm. Glutamine Synthetase (EC 6.3.1.2), encoded by ERR1022303.contigs.RAST.CDS.2344 or ERR1022303.contigs.RAST.CDS.1732. Rhea 16172; KEGG R00253; MetaNetX MNXR100024.
- L-glutamine + Water => L-glutamate + Ammonium in the cytoplasm. glutaminase (EC 1.4.1.13, 1.4.7.1, 3.5.1.2, 3.5.1.38, 4.3.3.6, 6.3.4.2, 6.3.5.2, 6.3.5.4, 6.3.5.5), encoded by ERR1022303.contigs.RAST.CDS.349. Rhea 15892; KEGG R00256; MetaNetX MNXR100030.
- L-glutamate + Water + Nicotinamide adenine dinucleotide phosphate <=> 2-Oxoglutarate + proton + Nicotinamide adenine dinucleotide phosphate - reduced + Ammonium in the cytoplasm. glutamate dehydrogenase (NADP) (EC 1.4.1.4), encoded by ERR1022303.contigs.RAST.CDS.1286. MetaNetX MNXR82980.
- 2 L-glutamate + Nicotinamide adenine dinucleotide phosphate <=> 2-Oxoglutarate + L-glutamine + proton + Nicotinamide adenine dinucleotide phosphate - reduced in the cytoplasm. L-Glutamate:NADP+ oxidoreductase (transaminating) (EC 1.4.1.13), encoded by (ERR1022303.contigs.RAST.CDS.2376 or ERR1022303.contigs.RAST.CDS.1973 or ERR1022303.contigs.RAST.CDS.1181) and (ERR1022303.contigs.RAST.CDS.1835 or ERR1022303.contigs.RAST.CDS.1972). MetaNetX MNXR31609.

Subsystem: Glutamate metabolism